A KEGG organism pathway
Organism: Arvicola amphibius (Eurasian water vole) (Eukaryotes > Animals > Mammals > Rodents)
Projected from a reference pathway through KEGG orthologs, so not all of it need apply to this organism.

[Interactions and regulation (reference wiring, genes placed by orthology)]
  Key: -> activation, -| inhibition, => induced expression, =| repressed expression, --- binding, -+- dissociation, ..> indirect effect, -/- lost interaction, ... state change.
  Prnp ... Prnp
  Prnp --- Ncam1/Ncam2; Lamc1
  Prnp -> Stip1; Fyn
  Prnp -> Sod1/119819330 [SOD1] (indirect effect)
  Prnp -| Bax (indirect effect)
  Stip1 -> 3',5'-Cyclic AMP
  3',5'-Cyclic AMP -> Prkacb/Prkaca
  Prnp --- Hspa5
  Calcium cation -> Ppp3cb group (Ppp3cb, Ppp3cc, Ppp3ca, Ppp3r1, Ppp3r2)
  Ppp3cb group -> Bad (dephosphorylation)
  Prnp -| Hspa5
  Prnp -> Ryr1/Ryr2/Ryr3; Itpr1/Itpr2/Itpr3 (indirect effect)
  Hspa5 -| Eif2ak3
  Eif2ak3 -> Eif2s1
  Eif2s1 -> Atf4
  Atf4 => Ddit3
  Prnp -| Cacna1b group (Cacna1b, Cacna1c, Cacna1d, Cacna1f, Cacna1s)
  Prnp -| the complex of Psma6 group (Psma6, Psma2, Psma4, Psma7, Psma8, Psma5, Psma1, Psma3, Psmb6, Psmb7, Psmb3, Psmb2, Psmb5, Psmb1, Psmb4, 119806930 [PSMA6], 119826499 [PSMA4], 119807368 [PSMA3], 119799913 [PSMB3], 119804953 [PSMB3], 119805275 [PSMB3], 119808982 [PSMB3]) + Psmc2 group (Psmc2, Psmc1, Psmc4, Psmc6, Psmc3, Psmc5, Psmd2, Psmd1, Psmd3, Psmd9, Psmd12, Psmd11, Psmd6, Psmd7, Psmd13, Psmd4, Psmd14, Psmd8, Adrm1, Sem1, 119826096 [PSMC2], 119817394 [PSMC5], 119812782 [PSMD4])
  Apaf1 -> Casp9
  Casp9 -> Casp3
  119807481 [CYC] group (119807481 [CYC], 119807948 [CYC], 119812378 [CYC], 119812503 [CYC], 119819008 [CYC], 119827640 [CYC]) -> Casp9
  Prnp ... Prnp
  Prnp ... Prnp
  Prnp -> Notch1 (indirect effect)
  Prnp -> Cav1/Cav2/Cav3
  Cav1/Cav2/Cav3 -> Fyn
  Fyn -> Pik3cb group (Pik3cb, Pik3cd, Pik3ca, Pik3r1, Pik3r2, 119817743 [PIK3R1_2_3])
  Pik3cb group -> Prkcd
  Prkcd -> the complex of Cybb + 119802000 [CYBA] + Ncf1 + Ncf2 + Rac1/Rac2/119814535 [RAC1] + Ncf4
  the complex of Cybb + 119802000 [CYBA] + Ncf1 + Ncf2 + Rac1/Rac2/119814535 [RAC1] + Ncf4 -> Mapk3/Mapk1
  the complex of Cybb + 119802000 [CYBA] + Ncf1 + Ncf2 + Rac1/Rac2/119814535 [RAC1] + Ncf4 -> Hydrogen peroxide/Superoxide
  Mapk3/Mapk1 -> Creb1 group (Creb1, Atf2, Atf4, Creb3l4, Creb3l2, Creb3l1, Creb3l3, Creb3, Creb5, Atf6b)
  Creb1 group => Egr1
  Egr1 => Ccl5
  Prnp -> Gsk3b; Csnk2a2/Csnk2a1/Csnk2b
  Csnk2a2/Csnk2a1/Csnk2b -| Kif5a group (Kif5a, Kif5b, Kif5c, Klc1, Klc3, Klc4, Klc2) (phosphorylation)
  Gsk3b -| Kif5a group (phosphorylation)

[Genes]
  119799913: proteasome subunit beta type-3 [K02735; EC 3.4.25.1]
  Ppp3cb (119800012): serine/threonine-protein phosphatase 2B catalytic subunit beta isoform isoform X1 [K04348; EC 3.1.3.16]
  Psmb5 (119800066): proteasome subunit beta type-5 [K02737; EC 3.4.25.1]
  Ppp3cc (119800123): serine/threonine-protein phosphatase 2B catalytic subunit gamma isoform isoform X1 [K04348; EC 3.1.3.16]
  Vdac2 (119800149): voltage-dependent anion-selective channel protein 2 [K15040]
  Psmc6 (119800168): 26S proteasome regulatory subunit 10B [K03064]
  119800309: solute carrier family 25 (mitochondrial adenine nucleotide translocator), member 4/5/6/31 [K05863]
  119800371: NADH dehydrogenase (ubiquinone) 1 alpha subcomplex subunit 4 [K03948]
  119800598: NADH dehydrogenase (ubiquinone) 1 beta subcomplex subunit 2 [K03958]
  119800700: cytochrome c oxidase subunit 5b [K02265]
  Psmd4 (119800726): 26S proteasome non-ATPase regulatory subunit 4 isoform X1 [K03029]
  Atp5pb (119800757): ATP synthase F(0) complex subunit B1, mitochondrial [K02127]
  Psma5 (119800933): proteasome subunit alpha type-5 isoform X1 [K02729; EC 3.4.25.1]
  Ppp3ca (119800939): serine/threonine-protein phosphatase 2B catalytic subunit alpha isoform [K04348; EC 3.1.3.16]
  Prkacb (119800975): LOW QUALITY PROTEIN: cAMP-dependent protein kinase catalytic subunit beta [K04345; EC 2.7.11.11]
  Psmb4 (119801014): proteasome subunit beta type-4 [K02736; EC 3.4.25.1]
  119801085: F-type H+-transporting ATPase subunit gamma [K02136]
  Creb3l4 (119801303): cyclic AMP-responsive element-binding protein 3-like protein 4 [K09048]
  119801749: uncharacterized protein LOC119801749 [K07375]
  Ndufb7 (119801780): NADH dehydrogenase [ubiquinone] 1 beta subcomplex subunit 7 [K03963]
  119801810: cytochrome c oxidase subunit 4 [K02263]
  119802000: cytochrome b-245, alpha polypeptide [K08009]
  Prkaca (119802004): cAMP-dependent protein kinase catalytic subunit alpha [K04345; EC 2.7.11.11]
  Csnk2a2 (119802199): casein kinase II subunit alpha' [K03097; EC 2.7.11.1]
  Psmd7 (119802238): 26S proteasome non-ATPase regulatory subunit 7 [K03038]
  Grin2d (119802465): glutamate receptor ionotropic, NMDA 2D [K05212]
  Bax (119802627): apoptosis regulator BAX isoform X1 [K02159]
  119802653: NADH dehydrogenase (ubiquinone) 1 subunit C2 [K03968]
  119803219: NADH dehydrogenase (ubiquinone) Fe-S protein 5 [K03938]
  Ddit3 (119803285): DNA damage-inducible transcript 3 protein [K04452]
  Coxfa4l2 (119803343): NADH dehydrogenase [ubiquinone] 1 alpha subcomplex subunit 4-like 2 [K03948]
  Apaf1 (119803346): apoptotic protease-activating factor 1 [K02084]
  Ndufa12 (119803407): NADH dehydrogenase [ubiquinone] 1 alpha subcomplex subunit 12 [K11352]
  Kif5a (119803441): kinesin heavy chain isoform X1 [K10396; EC 5.6.1.3]
  119803616: cytochrome c oxidase subunit 6b [K02267]
  Atp5f1b (119803617): ATP synthase subunit beta, mitochondrial [K02133; EC 7.1.2.2]
  Psmc2 (119803931): 26S proteasome regulatory subunit 7 [K03061]
  Ndufb3 (119804078): NADH dehydrogenase [ubiquinone] 1 beta subcomplex subunit 3 [K03959]
  119804134: cytochrome c oxidase subunit 6c [K02268]
  119804458: solute carrier family 25 (mitochondrial adenine nucleotide translocator), member 4/5/6/31 [K05863]
  Cacna1f (119804579): voltage-dependent L-type calcium channel subunit alpha-1F [K04853]
  Ndufb11 (119804641): NADH dehydrogenase [ubiquinone] 1 beta subcomplex subunit 11, mitochondrial [K11351]
  Slc25a5 (119804649): ADP/ATP translocase 2 [K05863]
  119804752: cytochrome c oxidase subunit 7b [K02271]
  Ndufa1 (119804764): NADH dehydrogenase [ubiquinone] 1 alpha subcomplex subunit 1 [K03945]
  119804932: NADH dehydrogenase (ubiquinone) Fe-S protein 1 [K03934; EC 7.1.1.2]
  119804953: proteasome subunit beta type-3-like [K02735; EC 3.4.25.1]
  119805275: proteasome subunit beta type-3-like [K02735; EC 3.4.25.1]
  Cybb (119805427): NADPH oxidase 2 [K21421; EC 1.-.-.-]
  119805855: tubulin alpha-3 chain [K07374]
  Itpr2 (119806213): LOW QUALITY PROTEIN: inositol 1,4,5-trisphosphate receptor type 2 [K04959]
  Itpr1 (119806390): inositol 1,4,5-trisphosphate receptor type 1 isoform X1 [K04958]
  119806400: LOW QUALITY PROTEIN: tubulin alpha-3 chain-like [K07374]
  119806404: LOW QUALITY PROTEIN: tubulin alpha-3 chain-like [K07374]
  119806473: cytochrome c oxidase subunit 8 [K02273]
  Grin2b (119806515): glutamate receptor ionotropic, NMDA 2B [K05210]
  Tuba8 (119806674): tubulin alpha-8 chain [K07374]
  Creb3l2 (119806715): cyclic AMP-responsive element-binding protein 3-like protein 2 isoform X1 [K09048]
  Cacna1c (119806908): voltage-dependent L-type calcium channel subunit alpha-1C isoform X1 [K04850]
  Ndufb2 (119806913): NADH dehydrogenase [ubiquinone] 1 beta subcomplex subunit 2, mitochondrial [K03958]
  119806930: proteasome subunit alpha type-6 [K02730; EC 3.4.25.1]
  119807061: F-type H+-transporting ATPase subunit c [K02128]
  119807117: cytochrome c oxidase subunit 7b [K02271]
  119807368: LOW QUALITY PROTEIN: proteasome subunit alpha type-3-like [K02727; EC 3.4.25.1]
  119807454: NADH dehydrogenase (ubiquinone) 1 alpha/beta subcomplex 1, acyl-carrier protein [K03955]
  119807481: cytochrome c [K08738]
  Cav2 (119807487): caveolin-2 [K12958]
  Cav1 (119807503): caveolin-1 [K06278]
  Ndufa9 (119807526): NADH dehydrogenase [ubiquinone] 1 alpha subcomplex subunit 9, mitochondrial [K03953]
  119807859: solute carrier family 25 (mitochondrial adenine nucleotide translocator), member 4/5/6/31 [K05863]
  Ndufa5 (119807886): NADH dehydrogenase [ubiquinone] 1 alpha subcomplex subunit 5 [K03949]
  Creb5 (119807891): cyclic AMP-responsive element-binding protein 5 [K09047]
  119807929: F-type H+-transporting ATPase subunit c [K02128]
  119807948: cytochrome c [K08738]
  Coxfa4 (119808111): cytochrome c oxidase subunit NDUFA4 [K03948]
  Cox7a2l (119808129): cytochrome c oxidase subunit 7a [K02270]
  Eif2ak3 (119808167): eukaryotic translation initiation factor 2-alpha kinase 3 [K08860; EC 2.7.11.1]
  119808171: heat shock cognate 71 kDa protein-like [K03283]
  Cav3 (119808233): caveolin-3 [K12959]
  Psmd13 (119808239): 26S proteasome non-ATPase regulatory subunit 13 [K03039]
  Il6 (119808459): interleukin-6 [K05405]
  119808469: NADH dehydrogenase (ubiquinone) 1 alpha subcomplex subunit 2 [K03946]
  C9 (119808702): complement component C9 [K04000]
  119808788: NADH dehydrogenase (ubiquinone) 1 alpha/beta subcomplex 1, acyl-carrier protein [K03955]
  119808969: cytochrome c oxidase subunit 5a [K02264]
  Pik3r1 (119808979): phosphatidylinositol 3-kinase regulatory subunit alpha isoform X1 [K02649]
  119808982: proteasome subunit beta type-3-like [K02735; EC 3.4.25.1]
  Sdhd (119809004): succinate dehydrogenase [ubiquinone] cytochrome b small subunit, mitochondrial [K00237]
  119809107: NADH dehydrogenase (ubiquinone) Fe-S protein 5 [K03938]
  Hspa8 (119809148): heat shock cognate 71 kDa protein [K03283]
  Sdha (119809157): succinate dehydrogenase [ubiquinone] flavoprotein subunit, mitochondrial isoform X1 [K00234; EC 1.3.5.1]
  Ncam1 (119809377): neural cell adhesion molecule 1 [K06491]
  119809813: cytochrome c oxidase subunit 7c [K02272]
  Ndufs4 (119810090): NADH dehydrogenase [ubiquinone] iron-sulfur protein 4, mitochondrial [K03937]
  119810151: NADH dehydrogenase (ubiquinone) 1 alpha subcomplex subunit 10 [K03954]
  Psma4 (119810264): proteasome subunit alpha type-4 [K02728; EC 3.4.25.1]
  119810302: NADH dehydrogenase (ubiquinone) 1 alpha subcomplex subunit 5 [K03949]
  Ndufs6 (119810417): NADH dehydrogenase [ubiquinone] iron-sulfur protein 6, mitochondrial [K03939]
  119810497: cytochrome c oxidase subunit 7a [K02270]
  Pik3cb (119810503): phosphatidylinositol 4,5-bisphosphate 3-kinase catalytic subunit beta isoform isoform X1 [K00922; EC 2.7.1.153]
  119810541: NADH dehydrogenase (ubiquinone) Fe-S protein 5 [K03938]
  C6 (119810709): complement component C6 [K03995]
  119810716: cytochrome b-c1 complex subunit 1, mitochondrial [K00414]
  C7 (119810733): complement component C7 [K03996]
  Ndufa11 (119810775): NADH dehydrogenase [ubiquinone] 1 alpha subcomplex subunit 11 [K03956]
  119811058: NADH dehydrogenase (ubiquinone) 1 alpha subcomplex subunit 11 [K03956]
  Mapk9 (119811270): LOW QUALITY PROTEIN: mitogen-activated protein kinase 9 [K04440; EC 2.7.11.24]
  Ccl5 (119811677): C-C motif chemokine 5 [K12499]
  Ndufb8 (119811753): NADH dehydrogenase [ubiquinone] 1 beta subcomplex subunit 8, mitochondrial isoform X1 [K03964]
  Psmc5 (119811765): 26S proteasome regulatory subunit 8 [K03066]
  Psmb6 (119811925): proteasome subunit beta type-6 [K02738; EC 3.4.25.1]
  Psmd11 (119812065): 26S proteasome non-ATPase regulatory subunit 11 [K03036]
  Pik3r2 (119812102): phosphatidylinositol 3-kinase regulatory subunit beta [K02649]
  Slc25a4 (119812148): ADP/ATP translocase 1 [K05863]
  Psmb3 (119812338): proteasome subunit beta type-3 [K02735; EC 3.4.25.1]
  119812348: cytochrome c oxidase subunit 6b [K02267]
  119812378: cytochrome c [K08738]
  Atp5mc1 (119812397): ATP synthase F(0) complex subunit C1, mitochondrial [K02128]
  Atp5pd (119812417): ATP synthase subunit d, mitochondrial isoform X1 [K02138]
  119812443: NADH dehydrogenase (ubiquinone) 1 alpha/beta subcomplex 1, acyl-carrier protein [K03955]
  Grin2c (119812477): glutamate receptor ionotropic, NMDA 2C [K05211]
  119812503: cytochrome c [K08738]
  119812643: ubiquinol-cytochrome c reductase subunit 8 [K00418]
  119812681: solute carrier family 25 (mitochondrial adenine nucleotide translocator), member 4/5/6/31 [K05863]
  Vdac1 (119812709): LOW QUALITY PROTEIN: voltage-dependent anion-selective channel protein 1 [K05862]
  119812782: 26S proteasome regulatory subunit N10 [K03029]
  Vdac3 (119812859): voltage-dependent anion-selective channel protein 3 [K15041]
  Casp3 (119812861): caspase-3 [K02187; EC 3.4.22.56]
  Psmd3 (119812910): 26S proteasome non-ATPase regulatory subunit 3 [K03033]
  Grin2a (119812911): glutamate receptor ionotropic, NMDA 2A isoform X1 [K05209]
  Ndufb10 (119812927): NADH dehydrogenase [ubiquinone] 1 beta subcomplex subunit 10 [K03966]
  119813186: cytochrome c oxidase subunit 6a [K02266]
  Psmd12 (119813232): 26S proteasome non-ATPase regulatory subunit 12 [K03035]
  Mapk3 (119813356): mitogen-activated protein kinase 3 [K04371; EC 2.7.11.24]
  119813406: F-type H+-transporting ATPase subunit O [K02137]
  119813558: NADH dehydrogenase (ubiquinone) 1 alpha subcomplex subunit 4 [K03948]
  Mapk10 (119813574): mitogen-activated protein kinase 10 [K04440; EC 2.7.11.24]
  Ndufa13 (119813692): NADH dehydrogenase [ubiquinone] 1 alpha subcomplex subunit 13 [K11353]
  Il1a (119813991): interleukin-1 alpha [K04383]
  Tubb6 (119814018): tubulin beta-6 chain [K07375]
  Csnk2a1 (119814096): LOW QUALITY PROTEIN: casein kinase II subunit alpha [K03097; EC 2.7.11.1]
  Ndufs3 (119814166): NADH dehydrogenase [ubiquinone] iron-sulfur protein 3, mitochondrial [K03936; EC 7.1.1.2]
  Psma7 (119814251): proteasome subunit alpha type-7 isoform X1 [K02731; EC 3.4.25.1]
  Adrm1 (119814373): proteasomal ubiquitin receptor ADRM1 [K06691]
  Ndufa2 (119814379): NADH dehydrogenase [ubiquinone] 1 alpha subcomplex subunit 2 [K03946]
  Psmc3 (119814467): 26S proteasome regulatory subunit 6A [K03065]
  Ndufs8 (119814511): NADH dehydrogenase [ubiquinone] iron-sulfur protein 8, mitochondrial [K03941; EC 7.1.1.2]
  119814535: Ras-related C3 botulinum toxin substrate 1 [K04392]
  Prnp (119814701): prion protein [K05634]
  Egr1 (119814710): early growth response protein 1 [K09203]
  Tubb1 (119814720): tubulin beta-1 chain isoform X1 [K07375]
  Creb3l1 (119814789): cyclic AMP-responsive element-binding protein 3-like protein 1 isoform X1 [K09048]
  Psma8 (119814848): proteasome subunit alpha-type 8 isoform X1 [K02731; EC 3.4.25.1]
  Il1b (119814887): interleukin-1 beta [K04519]
  Atp5f1e (119814896): ATP synthase subunit epsilon, mitochondrial [K02135]
  Atp5f1a (119814908): ATP synthase subunit alpha, mitochondrial [K02132]
  119815168: solute carrier family 25 (mitochondrial adenine nucleotide translocator), member 4/5/6/31 [K05863]
  Ryr3 (119815223): ryanodine receptor 3 [K04963]
  Sem1 (119815375): 26S proteasome complex subunit SEM1 [K10881]
  Ndufv1 (119815378): NADH dehydrogenase [ubiquinone] flavoprotein 1, mitochondrial [K03942; EC 7.1.1.2]
  119815606: NADH dehydrogenase (ubiquinone) 1 alpha subcomplex subunit 7 [K03951]
  119815669: cytochrome c oxidase subunit 4 [K02263]
  119816023: heat shock cognate 71 kDa protein-like [K03283]
  Atp5f1c (119816174): ATP synthase subunit gamma, mitochondrial isoform X1 [K02136]
  119816178: tubulin beta-2B chain [K07375]
  119816292: NADH dehydrogenase (ubiquinone) 1 alpha subcomplex subunit 3 [K03947]
  Pik3cd (119816315): phosphatidylinositol 4,5-bisphosphate 3-kinase catalytic subunit delta isoform isoform X1 [K00922; EC 2.7.1.153]
  Kif5b (119816354): kinesin-1 heavy chain isoform X1 [K10396; EC 5.6.1.3]
  119816634: ubiquinol-cytochrome c reductase iron-sulfur subunit [K00411; EC 7.1.1.8]
  Sdhb (119816786): succinate dehydrogenase [ubiquinone] iron-sulfur subunit, mitochondrial isoform X1 [K00235; EC 1.3.5.1]
  C1qc (119816840): complement C1q subcomponent subunit C [K03988]
  C1qb (119816913): complement C1q subcomponent subunit B [K03987]
  C1qa (119816950): complement C1q subcomponent subunit A [K03986]
  Psma2 (119816961): proteasome subunit alpha type-2 [K02726; EC 3.4.25.1]
  Ndufs5 (119816982): NADH dehydrogenase [ubiquinone] iron-sulfur protein 5 [K03938]
  C8a (119817027): complement component C8 alpha chain [K03997]
  Ryr2 (119817089): ryanodine receptor 2 [K04962]
  119817121: solute carrier family 25 (mitochondrial adenine nucleotide translocator), member 4/5/6/31 [K05863]
  119817139: NADH dehydrogenase (ubiquinone) 1 alpha subcomplex subunit 3 [K03947]
  119817394: 26S proteasome regulatory subunit T6 [K03066]
  Tubal3 (119817489): tubulin alpha chain-like 3 [K07374]
  Casp9 (119817619): caspase-9 [K04399; EC 3.4.22.62]
  119817743: phosphoinositide-3-kinase regulatory subunit alpha/beta/delta [K02649]
  119817782: ubiquinol-cytochrome c reductase subunit 6 [K00416]
  C8b (119817793): complement component C8 beta chain [K03998]
  119817869: F-type H+-transporting ATPase subunit d [K02138]
  Psmb2 (119817964): proteasome subunit beta type-2 isoform X1 [K02734; EC 3.4.25.1]
  119818361: cytochrome c oxidase subunit 8 [K02273]
  119818376: cytochrome b-c1 complex subunit 2, mitochondrial [K00415]
  119818379: NADH dehydrogenase (ubiquinone) Fe-S protein 5 [K03938]
  Cacna1b (119818472): voltage-dependent N-type calcium channel subunit alpha-1B isoform X1 [K04849]
  119818482: complement C5-like [K03994]
  Ndufb1 (119818574): NADH dehydrogenase [ubiquinone] 1 beta subcomplex subunit 1 [K03957]
  Eif2s1 (119818610): eukaryotic translation initiation factor 2 subunit 1 [K03237]
  Hspa5 (119818639): endoplasmic reticulum chaperone BiP [K09490; EC 5.6.1.10]
  Psmb7 (119818701): proteasome subunit beta type-7 [K02739; EC 3.4.25.1]
  Psma3 (119818710): proteasome subunit alpha type-3 isoform X1 [K02727; EC 3.4.25.1]
  119818750: cytochrome c oxidase subunit 7c [K02272]
  Atp5mc3 (119818833): ATP synthase F(0) complex subunit C3, mitochondrial [K02128]
  Grin1 (119818834): glutamate receptor ionotropic, NMDA 1 isoform X1 [K05208]
  C8g (119818902): complement component C8 gamma chain [K03999]
  Psmd14 (119818979): 26S proteasome non-ATPase regulatory subunit 14 [K03030]
  119819008: cytochrome c [K08738]
  Atf2 (119819075): cyclic AMP-dependent transcription factor ATF-2 isoform X1 [K04450]
  Tubb4b (119819107): tubulin beta-4B chain [K07375]
  Notch1 (119819233): neurogenic locus notch homolog protein 1 [K02599]
  119819282: solute carrier family 25 (mitochondrial adenine nucleotide translocator), member 4/5/6/31 [K05863]
  119819330: superoxide dismutase, Cu-Zn family [K04565; EC 1.15.1.1]
  Psmc1 (119819347): 26S proteasome regulatory subunit 4 [K03062]
  Psma6 (119819422): proteasome subunit alpha type-6 [K02730; EC 3.4.25.1]
  Kif5c (119819571): kinesin heavy chain [K10396; EC 5.6.1.3]
  Klc1 (119819630): kinesin light chain 1 isoform X1 [K10407]
  Ndufa8 (119819937): NADH dehydrogenase [ubiquinone] 1 alpha subcomplex subunit 8 [K03952]
  Creb1 (119820446): cyclic AMP-responsive element-binding protein 1 isoform X1 [K05870]
  Psmd1 (119820512): 26S proteasome non-ATPase regulatory subunit 1 [K03032]
  Bad (119820525): bcl2-associated agonist of cell death isoform X1 [K02158]
  119820589: cytochrome c oxidase subunit 7a [K02270]
  119820632: cytochrome c oxidase subunit 6b [K02267]
  Psmd8 (119820678): 26S proteasome non-ATPase regulatory subunit 8 [K03031]
  Ndufs1 (119820696): NADH-ubiquinone oxidoreductase 75 kDa subunit, mitochondrial [K03934; EC 7.1.1.2]
  Ryr1 (119820756): ryanodine receptor 1 isoform X1 [K04961]
  Klc3 (119820796): kinesin light chain 3 isoform X1 [K10407]
  119820956: cytochrome c oxidase subunit 5b [K02265]
  Psmb1 (119821027): proteasome subunit beta type-1 [K02732; EC 3.4.25.1]
  Ndufv2 (119821089): NADH dehydrogenase [ubiquinone] flavoprotein 2, mitochondrial [K03943; EC 7.1.1.2]
  Fyn (119821217): tyrosine-protein kinase Fyn isoform X1 [K05703; EC 2.7.10.2]
  Ndufs7 (119821308): NADH dehydrogenase [ubiquinone] iron-sulfur protein 7, mitochondrial isoform X1 [K03940; EC 7.1.1.2]
  119821317: cytochrome c oxidase subunit 6b [K02267]
  Psmc4 (119821340): 26S proteasome regulatory subunit 6B [K03063]
  Creb3l3 (119821362): cyclic AMP-responsive element-binding protein 3-like protein 3 [K09048]
  Tuba4a (119821363): tubulin alpha-4A chain isoform X1 [K07374]
  119821387: cytochrome c oxidase subunit 7a [K02270]
  Ndufa10 (119821505): NADH dehydrogenase [ubiquinone] 1 alpha subcomplex subunit 10, mitochondrial [K03954]
  Ndufa3 (119821547): NADH dehydrogenase [ubiquinone] 1 alpha subcomplex subunit 3 [K03947]
  Atp5f1d (119821561): ATP synthase subunit delta, mitochondrial [K02134]
  119821824: cytochrome c oxidase subunit 7b [K02271]
  119822305: tubulin alpha-1B chain [K07374]
  119822367: NADH dehydrogenase (ubiquinone) 1 alpha subcomplex subunit 3 [K03947]
  Tuba1a (119822381): tubulin alpha-1A chain [K07374]
  119822383: tubulin alpha-1C chain [K07374]
  Atf6b (119822471): cyclic AMP-dependent transcription factor ATF-6 beta isoform X1 [K09049]
  119822472: heat shock 70 kDa protein 1A [K03283]
  119822473: heat shock 70 kDa protein 1-like [K03283]
  119822478: heat shock 70 kDa protein 1A [K03283]
  Tnf (119822506): tumor necrosis factor [K03156]
  Csnk2b (119822509): casein kinase II subunit beta [K03115]
  Atf4 (119822546): cyclic AMP-dependent transcription factor ATF-4 [K04374]
  Klc4 (119822629): kinesin light chain 4 [K10407]
  Rac2 (119822752): ras-related C3 botulinum toxin substrate 2 [K07860]
  119822758: heat shock cognate 71 kDa protein-like [K03283]
  Atp5mc2 (119822775): ATP synthase F(0) complex subunit C2, mitochondrial [K02128]
  119822805: cytochrome c oxidase subunit 8 [K02273]
  Ndufa6 (119822816): NADH dehydrogenase [ubiquinone] 1 alpha subcomplex subunit 6 [K03950]
  119822897: ubiquinol-cytochrome c reductase cytochrome c1 subunit [K00413]
  119822943: ubiquinol-cytochrome c reductase subunit 10 [K00420]
  Mapk11 (119822988): mitogen-activated protein kinase 11 [K04441; EC 2.7.11.24]
  Ppp3r1 (119823004): calcineurin subunit B type 1 [K06268]
  119823100: ubiquinol-cytochrome c reductase subunit 7 [K00417]
  Itpr3 (119823109): inositol 1,4,5-trisphosphate receptor type 3 [K04960]
  Tubb (119823163): tubulin beta chain [K07375]
  Mapk12 (119823276): mitogen-activated protein kinase 12 [K04441; EC 2.7.11.24]
  Ndufb9 (119823332): NADH dehydrogenase [ubiquinone] 1 beta subcomplex subunit 9 [K03965]
  119823348: cytochrome c oxidase subunit 5b [K02265]
  Ndufv3 (119823492): NADH dehydrogenase [ubiquinone] flavoprotein 3, mitochondrial isoform X1 [K03944]
  119823502: cytochrome c oxidase subunit 6c [K02268]
  Mapk13 (119823839): mitogen-activated protein kinase 13 isoform X1 [K04441; EC 2.7.11.24]
  Mapk14 (119823840): mitogen-activated protein kinase 14 isoform X1 [K04441; EC 2.7.11.24]
  Mcu (119823855): calcium uniporter protein, mitochondrial [K20858]
  Ncf4 (119824015): neutrophil cytosol factor 4 [K08012]
  119824069: cytochrome c oxidase subunit 7c [K02272]
  Gsk3b (119824224): LOW QUALITY PROTEIN: glycogen synthase kinase-3 beta [K03083; EC 2.7.11.26]
  119824516: ubiquinol-cytochrome c reductase subunit 10 [K00420]
  119824540: cytochrome c oxidase subunit 6a [K02266]
  119824561: cytochrome c oxidase subunit 7b [K02271]
  Mapk1 (119824680): mitogen-activated protein kinase 1 [K04371; EC 2.7.11.24]
  Atp5pf (119824693): ATP synthase-coupling factor 6, mitochondrial [K02131]
  Atp5po (119824792): ATP synthase subunit O, mitochondrial [K02137]
  Ncam2 (119824836): neural cell adhesion molecule 2 isoform X1 [K06491]
  Rac1 (119824999): ras-related C3 botulinum toxin substrate 1 isoform X1 [K04392]
  Ncf1 (119825197): LOW QUALITY PROTEIN: neutrophil cytosol factor 1 [K08011]
  Psmd9 (119825311): 26S proteasome non-ATPase regulatory subunit 9 [K06693]
  Sod1 (119825355): superoxide dismutase [Cu-Zn] [K04565; EC 1.15.1.1]
  119825399: F-type H+-transporting ATPase subunit O [K02137]
  Tubb4a (119825449): tubulin beta-4A chain [K07375]
  Ndufa7 (119825491): NADH dehydrogenase [ubiquinone] 1 alpha subcomplex subunit 7 isoform X1 [K03951]
  Psmd2 (119825492): 26S proteasome non-ATPase regulatory subunit 2 [K03028]
  Ndufb4 (119825606): NADH dehydrogenase [ubiquinone] 1 beta subcomplex subunit 4 [K03960]
  119825922: NADH dehydrogenase (ubiquinone) Fe-S protein 5 [K03938]
  Ndufb5 (119825940): NADH dehydrogenase [ubiquinone] 1 beta subcomplex subunit 5, mitochondrial [K03961]
  Stip1 (119825948): stress-induced-phosphoprotein 1 [K09553]
  Ndufb6 (119825963): LOW QUALITY PROTEIN: NADH dehydrogenase [ubiquinone] 1 beta subcomplex subunit 6 [K03962]
  119826096: 26S proteasome regulatory subunit T1 [K03061]
  119826150: ubiquinol-cytochrome c reductase subunit 7 [K00417]
  119826216: F-type H+-transporting ATPase subunit c [K02128]
  Creb3 (119826298): cyclic AMP-responsive element-binding protein 3 [K09048]
  Psma1 (119826314): proteasome subunit alpha type-1 [K02725; EC 3.4.25.1]
  Pik3ca (119826317): LOW QUALITY PROTEIN: phosphatidylinositol 4,5-bisphosphate 3-kinase catalytic subunit alpha isoform [K00922; EC 2.7.1.153]
  119826334: heat shock cognate 71 kDa protein-like [K03283]
  Ndufc1 (119826441): NADH dehydrogenase [ubiquinone] 1 subunit C1, mitochondrial [K03967]
  119826499: proteasome subunit alpha type-4-like [K02728; EC 3.4.25.1]
  Grin3a (119826595): glutamate receptor ionotropic, NMDA 3A isoform X1 [K05213]
  Ppp3r2 (119826596): calcineurin subunit B type 2 [K06268]
  Slc25a31 (119826727): LOW QUALITY PROTEIN: ADP/ATP translocase 4 [K05863]
  Grin3b (119826753): glutamate receptor ionotropic, NMDA 3B [K05214]
  119826874: cytochrome c oxidase subunit 6a [K02266]
  Hspa6 (119827066): LOW QUALITY PROTEIN: heat shock 70 kDa protein 6 [K03283]
  Klc2 (119827138): kinesin light chain 2 [K10407]
  Cacna1s (119827234): voltage-dependent L-type calcium channel subunit alpha-1S isoform X1 [K04857]
  Prkcd (119827346): protein kinase C delta type [K06068; EC 2.7.11.13]
  Mapk8 (119827427): mitogen-activated protein kinase 8 isoform X1 [K04440; EC 2.7.11.24]
  Ndufs2 (119827486): NADH dehydrogenase [ubiquinone] iron-sulfur protein 2, mitochondrial [K03935; EC 7.1.1.2]
  Sdhc (119827624): succinate dehydrogenase cytochrome b560 subunit, mitochondrial isoform X1 [K00236]
  119827640: cytochrome c [K08738]
  Ncf2 (119827668): neutrophil cytosol factor 2 isoform X1 [K08010]
  Lamc1 (119827740): laminin subunit gamma-1 [K05635]
  Ppif (119827941): peptidyl-prolyl cis-trans isomerase F, mitochondrial [K09565; EC 5.2.1.8]
  119827952: F-type H+-transporting ATPase subunit c [K02128]
  Ndufab1 (119827973): acyl carrier protein, mitochondrial [K03955]
  Cacna1d (119828004): voltage-dependent L-type calcium channel subunit alpha-1D isoform X1 [K04851]
  Psmd6 (119828047): 26S proteasome non-ATPase regulatory subunit 6 [K03037]

[Compounds on the reference map, across all species]
Hydrogen peroxide; Calcium cation; 3',5'-Cyclic AMP; Superoxide; Corticosterone

The pathway described above: Prion disease - Arvicola amphibius (Eurasian water vole)
KEGG pathway aamp05020
Class: Human Diseases > Neurodegenerative disease

Prion diseases, also termed transmissible spongiform encephalopathies (TSEs), are a group of fatal neurodegenerative diseases that affect humans and a number of other animal species. The etiology of these diseases is thought to be associated with the conversion of a normal protein, PrPC, into an infectious, pathogenic form, PrPSc. The conversion is induced by prion infections (for example, variant Creutzfeldt-Jakob disease (vCJD), iatrogenic CJD, Kuru), mutations (familial CJD, Gerstmann-Straussler-Scheinker syndrome, fatal familial insomnia (FFI)) or unknown factors (sporadic CJD (sCJD)), and is thought to occur after PrPC has reached the plasma membrane or is re-internalized for degradation. The PrPSc form shows greater protease resistance than PrPC and accumulates in affected individuals, often in the form of extracellular plaques. Pathways that may lead to neuronal death comprise oxidative stress, regulated activation of complement, ubiquitin-proteasome and endosomal-lysosomal systems, synaptic alterations and dendritic atrophy, corticosteroid response, and endoplasmic reticulum stress. In addition, the conformational transition could lead to the lost of a beneficial activity of the natively folded protein, PrPC.

[Diseases]
  Prion disease (H00061)

[Related pathways]
  Oxidative phosphorylation; Proteasome; Calcium signaling pathway; Autophagy - animal; Protein processing in endoplasmic reticulum; Lysosome; Endocytosis; Apoptosis; Notch signaling pathway; Complement and coagulation cascades; TNF signaling pathway
